MapMan bin: Protein homeostasis > ubiquitin-proteasome system > ubiquitin-fold protein conjugation > UFM conjugation > UFM-conjugation E2 protein
Species: Glycine max
Database: MapMan bin assignment (PLAZA 5.0)
Identifier: 19.2.2.6.3
Parent bin: Protein homeostasis > ubiquitin-proteasome system > ubiquitin-fold protein conjugation > UFM conjugation

Genes assigned to this bin (2):
- LOC100527748 (uncharacterized LOC100527748)
- LOC100499901 (uncharacterized LOC100499901)
